A KEGG organism pathway
Organism: Vibrio pelagius (Prokaryotes > Bacteria > other Gammaproteobacteria > Vibrio)
The steps and any description are KEGG's general ones. This genome's genes are matched to them by orthology.

[Reactions]
Trinitrotoluene => 4-Hydroxylamino-2,6-dinitrotoluene. Trinitrotoluene + 2 NADPH + 2 H+ <=> 4-Hydroxylamino-2,6-dinitrotoluene + 2 NADP+ + H2O (R08014, EC 1.-.-.-). Catalysed by N-ethylmaleimide reductase: LZI70_02170, LZI70_13945.
Trinitrotoluene => 4-Hydroxylamino-2,6-dinitrotoluene. Trinitrotoluene + 2 NADH + 2 H+ <=> 4-Hydroxylamino-2,6-dinitrotoluene + 2 NAD+ + H2O (R08017, EC 1.-.-.-). Catalysed by N-ethylmaleimide reductase: LZI70_02170, LZI70_13945.
Trinitrotoluene => 2-Hydroxylamino-4,6-dinitrotoluene. Trinitrotoluene + 2 NADH + 2 H+ <=> 2-Hydroxylamino-4,6-dinitrotoluene + 2 NAD+ + H2O (R08042, EC 1.-.-.-). Catalysed by N-ethylmaleimide reductase: LZI70_02170, LZI70_13945.

Name of this pathway: Nitrotoluene degradation - Vibrio pelagius
KEGG pathway vpg00633
Class: Metabolism > Xenobiotics biodegradation and metabolism
